MapMan bin: Lipid metabolism > galactolipid and sulfolipid biosynthesis > monogalactosyldiacylglycerol synthase (MGD)
Species: Triticum turgidum
Database: MapMan bin assignment (PLAZA 5.0)
Identifier: 5.3.2
Parent bin: Lipid metabolism > galactolipid and sulfolipid biosynthesis

Genes assigned to this bin (6):
TRITD4Av1G163770, TRITD4Bv1G038080, TRITD5Av1G142410, TRITD6Bv1G211920, TRITD5Bv1G131680, TRITD6Bv1G211910
